# Cell cycle organisation > mitosis and meiosis > metaphase to anaphase transition > Anaphase-Promoting Complex/Cyclosome (APC/C)-dependent ubiquitination > APC/C E3 ubiquitin protein ligase complex > arc lamp subcomplex > component APC6

Organism: Vanilla planifolia
Source: MapMan bin assignment (PLAZA 5.0)

Genes assigned to this bin (1):
- HPP92_004205

Identifier: 13.3.3.1.1.2.2
Parent bin: Cell cycle organisation > mitosis and meiosis > metaphase to anaphase transition > Anaphase-Promoting Complex/Cyclosome (APC/C)-dependent ubiquitination > APC/C E3 ubiquitin protein ligase complex > arc lamp subcomplex
